GMP biosynthesis via salvage pathway in Streptococcus ovuberis

Class: Purine metabolism. Proteins placed by automatic annotation (unreviewed entries).

Sub-pathway: GMP from guanine
Step 1 of 1: hypoxanthine phosphoribosyltransferase (EC 2.4.2.8). Genes: hpt (HF992_11170, A0A7X6S214)
  GMP + diphosphate = guanine + 5-phospho-alpha-D-ribose 1-diphosphate [RHEA:25424]
  IMP + diphosphate = hypoxanthine + 5-phospho-alpha-D-ribose 1-diphosphate [RHEA:17973]
